Coenzyme metabolism > iron-sulfur cluster assembly machinery > cytosolic CIA system > assembly phase > glutaredoxin maturation factor *(GRXS17)
Solanum tuberosum, MapMan bin assignment (Mercator4 v7, UniTato)

Identifier: 7.12.3.1.3
Parent bin: Coenzyme metabolism > iron-sulfur cluster assembly machinery > cytosolic CIA system > assembly phase

Genes assigned to this bin (2):
- Soltu.DM.02G017770
- Sotub02g021200
